Fatty acid degradation - Osmia bicornis bicornis (red mason bee)
KEGG pathway obb00071
Organism: Osmia bicornis bicornis (red mason bee) (Eukaryotes > Animals > Insects > Hymenoptera)
Genes are placed on KEGG's reference pathway by orthology. The organism may not use every step.
Class: Metabolism > Lipid metabolism

beta-Oxidation (module M00087, complete in this genome):
Step 1: Palmitoyl-CoA => trans-Hexadec-2-enoyl-CoA. Palmitoyl-CoA + FAD <=> trans-Hexadec-2-enoyl-CoA + FADH2 (R01279, EC 1.3.8.7, 1.3.8.9). Catalysed by acyl-CoA dehydrogenase: Mcad (114882791); very long chain acyl-CoA dehydrogenase: Acadvl (114874036).
Step 2: trans-Hexadec-2-enoyl-CoA <=> (S)-3-Hydroxyhexadecanoyl-CoA. (S)-3-Hydroxyhexadecanoyl-CoA <=> trans-Hexadec-2-enoyl-CoA + H2O (R04738, EC 4.2.1.17). Catalysed by enoyl-CoA hydratase: Echs1 (114879751); enoyl-CoA hydratase / long-chain 3-hydroxyacyl-CoA dehydrogenase: Mtpalpha (114875921).
Step 3: (S)-3-Hydroxyhexadecanoyl-CoA <=> 3-Oxopalmitoyl-CoA. (S)-3-Hydroxyhexadecanoyl-CoA + NAD+ <=> 3-Oxopalmitoyl-CoA + NADH + H+ (R04737, EC 1.1.1.211). Catalysed by enoyl-CoA hydratase / long-chain 3-hydroxyacyl-CoA dehydrogenase: Mtpalpha.
Step 4: 3-Oxopalmitoyl-CoA <=> Tetradecanoyl-CoA + Acetyl-CoA. Tetradecanoyl-CoA + Acetyl-CoA <=> CoA + 3-Oxopalmitoyl-CoA (R03991, EC 2.3.1.16). Catalysed by acetyl-CoA acyltransferase 2: 114871649, yip2 (114871657); acetyl-CoA acyltransferase: Mtpbeta (114870957).
Step 5: Tetradecanoyl-CoA => trans-Tetradec-2-enoyl-CoA. Tetradecanoyl-CoA + FAD <=> trans-Tetradec-2-enoyl-CoA + FADH2 (R03990, EC 1.3.8.7, 1.3.8.9). Catalysed by acyl-CoA dehydrogenase: Mcad; very long chain acyl-CoA dehydrogenase: Acadvl.
Step 6: trans-Tetradec-2-enoyl-CoA <=> (S)-3-Hydroxytetradecanoyl-CoA. (S)-3-Hydroxytetradecanoyl-CoA <=> trans-Tetradec-2-enoyl-CoA + H2O (R04740, EC 4.2.1.17). Catalysed by enoyl-CoA hydratase: Echs1; enoyl-CoA hydratase / long-chain 3-hydroxyacyl-CoA dehydrogenase: Mtpalpha.
Step 7: (S)-3-Hydroxytetradecanoyl-CoA <=> 3-Oxotetradecanoyl-CoA. (S)-3-Hydroxytetradecanoyl-CoA + NAD+ <=> 3-Oxotetradecanoyl-CoA + NADH (R04739, EC 1.1.1.211). Catalysed by enoyl-CoA hydratase / long-chain 3-hydroxyacyl-CoA dehydrogenase: Mtpalpha.
Step 8: 3-Oxotetradecanoyl-CoA <=> Lauroyl-CoA + Acetyl-CoA. Lauroyl-CoA + Acetyl-CoA <=> CoA + 3-Oxotetradecanoyl-CoA (R03858, EC 2.3.1.16). Catalysed by acetyl-CoA acyltransferase 2: 114871649, yip2; acetyl-CoA acyltransferase: Mtpbeta.
Step 9: Lauroyl-CoA => 2-trans-Dodecenoyl-CoA. Lauroyl-CoA + FAD <=> 2-trans-Dodecenoyl-CoA + FADH2 (R03857, EC 1.3.8.7). Catalysed by acyl-CoA dehydrogenase: Mcad.
Step 10: 2-trans-Dodecenoyl-CoA <=> (S)-3-Hydroxydodecanoyl-CoA. (S)-3-Hydroxydodecanoyl-CoA <=> 2-trans-Dodecenoyl-CoA + H2O (R04170, EC 4.2.1.17). Catalysed by enoyl-CoA hydratase: Echs1; enoyl-CoA hydratase / long-chain 3-hydroxyacyl-CoA dehydrogenase: Mtpalpha.
Step 11: (S)-3-Hydroxydodecanoyl-CoA <=> 3-Oxododecanoyl-CoA. (S)-3-Hydroxydodecanoyl-CoA + NAD+ <=> 3-Oxododecanoyl-CoA + NADH + H+ (R04741, EC 1.1.1.211). Catalysed by enoyl-CoA hydratase / long-chain 3-hydroxyacyl-CoA dehydrogenase: Mtpalpha.
Step 12: 3-Oxododecanoyl-CoA <=> Decanoyl-CoA + Acetyl-CoA. Decanoyl-CoA + Acetyl-CoA <=> CoA + 3-Oxododecanoyl-CoA (R04742, EC 2.3.1.16). Catalysed by acetyl-CoA acyltransferase 2: 114871649, yip2; acetyl-CoA acyltransferase: Mtpbeta.
Step 13: Decanoyl-CoA => trans-Dec-2-enoyl-CoA. Decanoyl-CoA + FAD <=> trans-Dec-2-enoyl-CoA + FADH2 (R04754, EC 1.3.8.7). Catalysed by acyl-CoA dehydrogenase: Mcad.
Step 14: trans-Dec-2-enoyl-CoA <=> (S)-Hydroxydecanoyl-CoA. (S)-Hydroxydecanoyl-CoA <=> trans-Dec-2-enoyl-CoA + H2O (R04744, EC 4.2.1.17). Catalysed by enoyl-CoA hydratase: Echs1; enoyl-CoA hydratase / long-chain 3-hydroxyacyl-CoA dehydrogenase: Mtpalpha.
Step 15: (S)-Hydroxydecanoyl-CoA <=> 3-Oxodecanoyl-CoA. (S)-Hydroxydecanoyl-CoA + NAD+ <=> 3-Oxodecanoyl-CoA + NADH + H+ (R04743, EC 1.1.1.211). Catalysed by enoyl-CoA hydratase / long-chain 3-hydroxyacyl-CoA dehydrogenase: Mtpalpha.
Step 16: 3-Oxodecanoyl-CoA <=> Octanoyl-CoA + Acetyl-CoA. Octanoyl-CoA + Acetyl-CoA <=> CoA + 3-Oxodecanoyl-CoA (R03778, EC 2.3.1.16). Catalysed by acetyl-CoA acyltransferase 2: 114871649, yip2; acetyl-CoA acyltransferase: Mtpbeta.
Step 17: Octanoyl-CoA => trans-Oct-2-enoyl-CoA. Octanoyl-CoA + FAD <=> trans-Oct-2-enoyl-CoA + FADH2 (R03777, EC 1.3.8.7). Catalysed by acyl-CoA dehydrogenase: Mcad.
Step 18: trans-Oct-2-enoyl-CoA <=> (S)-3-Hydroxyoctanoyl-CoA. (S)-3-Hydroxyoctanoyl-CoA <=> trans-Oct-2-enoyl-CoA + H2O (R04746, EC 4.2.1.17). Catalysed by enoyl-CoA hydratase: Echs1; enoyl-CoA hydratase / long-chain 3-hydroxyacyl-CoA dehydrogenase: Mtpalpha.
Step 19: (S)-3-Hydroxyoctanoyl-CoA <=> 3-Oxooctanoyl-CoA. (S)-3-Hydroxyoctanoyl-CoA + NAD+ <=> 3-Oxooctanoyl-CoA + NADH + H+ (R04745, EC 1.1.1.211). Catalysed by enoyl-CoA hydratase / long-chain 3-hydroxyacyl-CoA dehydrogenase: Mtpalpha.
Step 20: 3-Oxooctanoyl-CoA <=> Hexanoyl-CoA + Acetyl-CoA. Hexanoyl-CoA + Acetyl-CoA <=> CoA + 3-Oxooctanoyl-CoA (R04747, EC 2.3.1.16). Catalysed by acetyl-CoA acyltransferase 2: 114871649, yip2; acetyl-CoA acyltransferase: Mtpbeta.
Step 21: Hexanoyl-CoA => trans-Hex-2-enoyl-CoA. Hexanoyl-CoA + FAD <=> trans-Hex-2-enoyl-CoA + FADH2 (R04751, EC 1.3.8.1, 1.3.8.5, 1.3.8.7). Catalysed by butyryl-CoA dehydrogenase: Arc42 (114870942); acyl-CoA dehydrogenase: Mcad; short-chain 2-methylacyl-CoA dehydrogenase: 114880543.
Step 22: trans-Hex-2-enoyl-CoA <=> (S)-Hydroxyhexanoyl-CoA. (S)-Hydroxyhexanoyl-CoA <=> trans-Hex-2-enoyl-CoA + H2O (R04749, EC 4.2.1.17). Catalysed by enoyl-CoA hydratase: Echs1; enoyl-CoA hydratase / long-chain 3-hydroxyacyl-CoA dehydrogenase: Mtpalpha.
Step 23: (S)-Hydroxyhexanoyl-CoA <=> 3-Oxohexanoyl-CoA. (S)-Hydroxyhexanoyl-CoA + NAD+ <=> 3-Oxohexanoyl-CoA + NADH + H+ (R04748, EC 1.1.1.211). Catalysed by enoyl-CoA hydratase / long-chain 3-hydroxyacyl-CoA dehydrogenase: Mtpalpha.
Step 24: 3-Oxohexanoyl-CoA <=> Butanoyl-CoA + Acetyl-CoA. Acetyl-CoA + Butanoyl-CoA <=> CoA + 3-Oxohexanoyl-CoA (R01177, EC 2.3.1.16, 2.3.1.9). Catalysed by acetyl-CoA C-acetyltransferase: Acat2 (114876389), Acat1 (114879109); acetyl-CoA acyltransferase 2: 114871649, yip2; acetyl-CoA acyltransferase: Mtpbeta.
Step 25: Butanoyl-CoA => Crotonoyl-CoA. Butanoyl-CoA + FAD <=> FADH2 + Crotonoyl-CoA (R01175, EC 1.3.8.1, 1.3.8.7). Catalysed by butyryl-CoA dehydrogenase: Arc42; acyl-CoA dehydrogenase: Mcad; short-chain 2-methylacyl-CoA dehydrogenase: 114880543.
Step 26: Crotonoyl-CoA <=> (S)-3-Hydroxybutanoyl-CoA. (S)-3-Hydroxybutanoyl-CoA <=> Crotonoyl-CoA + H2O (R03026, EC 4.2.1.17). Catalysed by enoyl-CoA hydratase: Echs1; enoyl-CoA hydratase / long-chain 3-hydroxyacyl-CoA dehydrogenase: Mtpalpha.
Step 27: (S)-3-Hydroxybutanoyl-CoA <=> Acetoacetyl-CoA. Reaction R01975. No gene is listed for this step.
Step 28: Acetoacetyl-CoA <=> Acetyl-CoA. 2 Acetyl-CoA <=> CoA + Acetoacetyl-CoA (R00238, EC 2.3.1.16, 2.3.1.9). Catalysed by acetyl-CoA C-acetyltransferase: Acat2, Acat1; acetyl-CoA acyltransferase 2: 114871649, yip2; acetyl-CoA acyltransferase: Mtpbeta.

Further reactions:
- Hexadecanoic acid <=> Palmitoyl-CoA. ATP + Hexadecanoic acid + CoA <=> AMP + Palmitoyl-CoA + Diphosphate (R01280, EC 6.2.1.3). Catalysed by long-chain-fatty-acid---CoA ligase: 114879311; long-chain-fatty-acid---CoA ligase: bgm (114873640).
- L-Palmitoylcarnitine => Palmitoyl-CoA. Palmitoyl-CoA + L-Carnitine <=> CoA + L-Palmitoylcarnitine (R01923, EC 2.3.1.21). Catalysed by carnitine O-palmitoyltransferase 1, liver isoform: whd (114874973); carnitine O-palmitoyltransferase 2: CPT2 (114879105).
- Glutaryl-CoA => Crotonoyl-CoA. Glutaryl-CoA + FAD <=> FADH2 + Crotonoyl-CoA + CO2 (R02487, EC 1.3.8.6). Catalysed by glutaryl-CoA dehydrogenase: 114872422.
- cis,cis-3,6-Dodecadienoyl-CoA <=> trans,cis-Lauro-2,6-dienoyl-CoA (R04756, EC 5.3.3.8). Catalysed by Delta3-Delta2-enoyl-CoA isomerase: 114871150; Delta3-Delta2-enoyl-CoA isomerase: 114871572, 114871678.
- Primary alcohol <=> Aldehyde. Primary alcohol + NAD+ <=> Aldehyde + NADH + H+ (R00623, EC 1.1.1.1). Catalysed by S-(hydroxymethyl)glutathione dehydrogenase / alcohol dehydrogenase: Fdh (114872529).
- Aldehyde <=> Fatty acid. Aldehyde + NAD+ + H2O <=> Fatty acid + NADH + H+ (R00631, EC 1.2.1.3). Catalysed by aldehyde dehydrogenase (NAD+): Aldh (114875292); aldehyde dehydrogenase family 7 member A1: Aldh7A1 (114876201).

Other genes on the map:
- ACOX1 (114875106): probable peroxisomal acyl-coenzyme
- Acox3 (114876148): peroxisomal acyl-coenzyme

Modules complete in this genome:
- beta-Oxidation, acyl-CoA synthesis (M00086)
- beta-Oxidation (M00087)
